A KEGG organism pathway
Organism: Candidatus Puniceispirillum marinum (Prokaryotes > Bacteria > Alphaproteobacteria > Puniceispirillum)
The steps and any description are KEGG's general ones. This genome's genes are matched to them by orthology.
Only part of this genome's gene assignments is listed here.

Reactions:
- di-trans,poly-cis-Undecaprenyl diphosphate => di-trans,poly-cis-Undecaprenyl phosphate. di-trans,poly-cis-Undecaprenyl diphosphate + H2O <=> di-trans,poly-cis-Undecaprenyl phosphate + Orthophosphate (R05627, EC 3.6.1.27). Catalysed by undecaprenyl-diphosphatase: SAR116_1242.
- UDP-N-acetyl-alpha-D-glucosamine => UDP-2-acetamido-4-dehydro-2,6-dideoxyglucose. UDP-N-acetyl-alpha-D-glucosamine <=> UDP-2-acetamido-4-dehydro-2,6-dideoxyglucose + H2O (R10266, EC 4.2.1.135). Catalysed by UDP-N-acetylglucosamine 4,6-dehydratase: SAR116_1965.

Name of this pathway: Teichoic acid biosynthesis - Candidatus Puniceispirillum marinum
KEGG pathway apb00552
Class: Metabolism > Glycan biosynthesis and metabolism

Teichoic acids (TAs) are a class of cell surface glycopolymers found in the cell wall of Gram-positive bacteria. They are anionic polymers consisting of glycerol phosphate (GroP) or ribitol phosphate (RboP) repeat units linked by phosphodiester bonds. There are two types of teichoic acids: wall teichoic acid (WTA), which is attached to peptidoglycan by a disaccharide linkage unit, and lipoteichoic acid (LTA), which is attached to the plasma membrane by the Glc-DAG anchor. The repat units of both WTA and LTA may further be modified by glycosyl residues and/or D-alanine esters, generating structural variations.
